A KEGG organism pathway
Organism: Aromatoleum bremense (Prokaryotes > Bacteria > Betaproteobacteria > Aromatoleum)
Projected from a reference pathway through KEGG orthologs, so not all of it need apply to this organism.

Reaction sequence 1 (genes listed for only part of it)
(1) Pyruvate => (R)-2-Methylmalate. Reaction R07399. No gene is listed for this step.
(2) (R)-2-Methylmalate <=> 2-Methylmaleate. (R)-2-Methylmalate <=> 2-Methylmaleate + H2O (R03896, EC 4.2.1.35). Catalysed by 3-isopropylmalate/(R)-2-methylmalate dehydratase large subunit: leuC (pbN1_07220); 3-isopropylmalate/(R)-2-methylmalate dehydratase small subunit: leuD (pbN1_07210).
(3) 2-Methylmaleate <=> D-erythro-3-Methylmalate. 2-Methylmaleate + H2O <=> D-erythro-3-Methylmalate (R03898, EC 4.2.1.35). Catalysed by 3-isopropylmalate/(R)-2-methylmalate dehydratase large subunit: leuC; 3-isopropylmalate/(R)-2-methylmalate dehydratase small subunit: leuD.
(4) D-erythro-3-Methylmalate <=> 2-Oxobutanoate. 2-Oxobutanoate + CO2 + NADH + H+ <=> D-erythro-3-Methylmalate + NAD+ (R00994, EC 1.1.1.85). Catalysed by 3-isopropylmalate dehydrogenase: leuB (pbN1_07200).

Further reactions
- Pyruvate => Parapyruvate. Parapyruvate <=> 2 Pyruvate (R00008, EC 4.1.3.17). Catalysed by 4-hydroxy-4-methyl-2-oxoglutarate aldolase: ligK (pbN1_38970).
- Pyruvate => (S)-2-Acetolactate. (S)-2-Acetolactate + CO2 <=> 2 Pyruvate (R00226, EC 2.2.1.6). Catalysed by acetolactate synthase I/II/III large subunit: ilvB (pbN1_07270), ilvI (pbN1_33640); acetolactate synthase I/III small subunit: ilvN (pbN1_07260), ilvH (pbN1_33630).
- Itaconate <=> Itaconyl-CoA. ATP + Itaconate + CoA <=> ADP + Orthophosphate + Itaconyl-CoA (R02404, EC 6.2.1.5). Catalysed by succinyl-CoA synthetase alpha subunit: sucD (pbN1_11000); succinyl-CoA synthetase beta subunit: sucC (pbN1_11010).

The pathway described above: C5-Branched dibasic acid metabolism - Aromatoleum bremense
KEGG pathway abre00660
Class: Metabolism > Carbohydrate metabolism
